UDP-alpha-D-glucuronate biosynthesis in Niveispirillum cyanobacteriorum

Class: Nucleotide-sugar biosynthesis. Proteins placed by automatic annotation (unreviewed entries).

Sub-pathway: UDP-alpha-D-glucuronate from UDP-alpha-D-glucose
Step 1 of 1: UDP-glucose 6-dehydrogenase (EC 1.1.1.22). Genes: C0V82_08490 (A0A2K9NB05)
  UDP-alpha-D-glucose + 2 NAD(+) + H2O = UDP-alpha-D-glucuronate + 2 NADH + 3 H(+) [RHEA:23596]
